Glyoxylate cycle in Colletotrichum orchidophilum

Class: Carbohydrate metabolism. Proteins placed by automatic annotation (unreviewed entries).

Sub-pathway: (S)-malate from isocitrate
Step 2 of 2: malate synthase (EC 2.3.3.9). Genes: CORC01_08049 (A0A1G4B5M8)
  glyoxylate + acetyl-CoA + H2O = (S)-malate + CoA + H(+) [RHEA:18181]
